MapMan bin: Cell cycle organisation > mitosis and meiosis > chromosome segregation > centromere assembly and maintenance
Species: Fragaria vesca
Database: MapMan bin assignment (PLAZA 5.0)
Identifier: 13.3.2.2
Parent bin: Cell cycle organisation > mitosis and meiosis > chromosome segregation
Child terms with annotated genes: Cell cycle organisation > mitosis and meiosis > chromosome segregation > centromere assembly and maintenance > chromosome passenger complex (CPC) (5); Cell cycle organisation > mitosis and meiosis > chromosome segregation > centromere assembly and maintenance > centromere maintenance factor (GIP) (2); Cell cycle organisation > mitosis and meiosis > chromosome segregation > centromere assembly and maintenance > CENH3-recruitment factor (KNL2/Mis18) (2)

Cell cycle organisation > mitosis and meiosis > chromosome segregation > centromere assembly and maintenance > chromosome passenger complex (CPC) (5):
FvH4_7g06090, FvH4_4g03900, FvH4_1g21950, FvH4_7g12170, FvH4_1g25670

Cell cycle organisation > mitosis and meiosis > chromosome segregation > centromere assembly and maintenance > centromere maintenance factor (GIP) (2):
FvH4_2g13790 FvH4_5g29300

Cell cycle organisation > mitosis and meiosis > chromosome segregation > centromere assembly and maintenance > CENH3-recruitment factor (KNL2/Mis18) (2):
- FvH4_6g14130
- FvH4_6g25230
